MapMan bin: Protein translocation > chloroplast > outer envelope TOC translocation system > receptor GTPase (Toc90/120/132/159)
Species: Glycine max
Database: MapMan bin assignment (PLAZA 5.0)
Identifier: 23.1.2.2
Parent bin: Protein translocation > chloroplast > outer envelope TOC translocation system

Genes assigned to this bin (7):
- LOC100807107 (translocase of chloroplast 159, chloroplastic)
- LOC100796846 (translocase of chloroplast 90, chloroplastic)
- LOC100777600 (translocase of chloroplast 159, chloroplastic)
- LOC100810931 (translocase of chloroplast 120, chloroplastic)
- LOC100776898 (translocase of chloroplast 120, chloroplastic)
- LOC102668152 (translocase of chloroplast 108, chloroplastic)
- LOC100805258 (translocase of chloroplast 90, chloroplastic)
